Organism: Chara braunii
Source: MapMan bin assignment (PLAZA 5.0)

Genes assigned to this bin (1):
- CBR_g44541

MapMan bin: Solute transport > porins > outer membrane porin (OEP21)
Identifier: 24.4.2
Parent bin: Solute transport > porins
